Organism: Homo sapiens
Category: Metabolite Pathway / Metabolic

## Description
octa-2,6-dienedioylcarnitine is an acylcarnitine. The general role of acylcarnitines is to transport acyl-groups, organic acids and fatty acids, from the cytoplasm into the mitochondria so that they can be broken down to produce energy. As part of this process, octa-2,6-dienedioic acid is first transported into the cell via the long-chain fatty acid transport protein 1 (FATP1). Once inside the cell it undergoes a reaction to form an acyl-CoA derivative called octa-2,6-dienedioyl-CoA. This reaction is facilitated by the long-chain fatty-acid CoA ligase 1 protein, which adds a CoA moiety to appropriate acyl groups. Many acyl-CoA groups will then further react with other zwitterionic compounds such as carnitine (to form acylcarnitines) and amino acids (to form acyl amides). The carnitine needed to form acylcarnitines inside the cell is transported into the cell by the organic cation/carnitine transporter 2. In forming an acylcarnitine derivative, octa-2,6-dienedioyl-CoA reacts with L-carnitine to form octa-2,6-dienedioylcarnitine. This reaction is catalyzed by carnitine O-palmitoyltransferase. This enzyme resides in the mitochondrial outer membrane. While this reaction takes place, the octa-2,6-dienedioylcarnitine is moved into the mitochondrial intermembrane space. Following the reaction, the newly synthesized acylcarnitine is transported into the mitochondrial matrix by a mitochondrial carnitine/acylcarnitine carrier protein found in the mitochondrial inner membrane. Once in the matrix, octa-2,6-dienedioylcarnitine can react with the carnitine O-palmitoyltransferase 2 enzyme found in the mitochondrial inner membrane to once again form octa-2,6-dienedioyl-CoA and L-carnitine. octa-2,6-dienedioyl-CoA then enters into the mitochondrial beta-oxidation pathway to form aceytl-CoA. Acetyl-CoA can go on to enter the TCA cycle, or it can react with L-carnitine to form L-acetylcarnitine in a reaction catalyzed by Carnitine O-acetyltransferase. This reaction can occur in both directions, and L-acetylcarnitine and CoA can react to form acetyl-CoA and L-carnitine in certain circumstances. Finally, acetyl-CoA in the cytosol can be catalyzed by acetyl-CoA carboxylase 1 to form malonyl-CoA, which inhibits the action of carnitine O-palmitoyltransferase 1, thereby preventing octa-2,6-dienedioylcarnitine from forming and thereby preventing it from being transported into the mitochondria.

## Reactions among these elements
1. Malonyl-CoA => Acetyl-CoA + Carbon dioxide; catalysed by Malonyl-CoA decarboxylase, mitochondrial (MLYCD)
2. Acetyl-CoA + L-Carnitine <=> L-Acetylcarnitine + Coenzyme A; catalysed by Carnitine O-acetyltransferase (CRAT)
3. L-Acetylcarnitine + L-Carnitine => Acetyl-CoA + Coenzyme A; catalysed by Carnitine O-acetyltransferase (CRAT)
4. Acetyl-CoA => Malonyl-CoA; catalysed by Acetyl-CoA carboxylase 1 (ACACA)

## Proteins
Carnitine O-palmitoyltransferase 1, liver isoform (CPT1A, P50416); Long-chain fatty acid transport protein 1 (SLC27A1, Q6PCB7); Mitochondrial carnitine/acylcarnitine carrier protein (SLC25A20, O43772); Long-chain-fatty-acid--CoA ligase 1 (ACSL1, P33121); Acetyl-CoA carboxylase 1 (ACACA, Q13085); Malonyl-CoA decarboxylase, mitochondrial (MLYCD, O95822); Carnitine O-palmitoyltransferase 2, mitochondrial (CPT2, P23786); Carnitine O-acetyltransferase (CRAT, P43155); Transporter

## Genes in the diagram
SLC22A5

## Compounds and other labels in the diagram
Acetyl-CoA; Adenosine monophosphate; Adenosine triphosphate; Biotin; Carbon dioxide; Coenzyme A; Fatty Acids; L-Acetylcarnitine; L-Carnitine; Magnesium; Malonyl-CoA; Manganese; Pyrophosphate

## References
PMID 1607358, PMID 8584017, PMID 14702039, PMID 12189492, PMID 7892212

Pathway: Acylcarnitine octa-2,6-dienedioylcarnitine (SMP0123400, PW124856)